A KEGG organism pathway
Organism: Actinomadura sp. WMMB 499 (Prokaryotes > Bacteria > Actinomycetota > Actinomadura)
Projected from a reference pathway through KEGG orthologs, so not all of it need apply to this organism.

## Reactions
* Homogentisate => 4-Maleylacetoacetate. Homogentisate + Oxygen <=> 4-Maleylacetoacetate (R02519, EC 1.13.11.5). Catalysed by homogentisate 1,2-dioxygenase: F7P10_23415.
* 4-Fumarylacetoacetate => Fumarate + Acetoacetate. Acetoacetate + Fumarate <=> 4-Fumarylacetoacetate + H2O (R01364, EC 3.7.1.2). Catalysed by fumarylacetoacetase: fahA (F7P10_13435), fahA (F7P10_23405).
* Acrylamide => Acrylic acid. Acrylic acid + Ammonia <=> Acrylamide + H2O (R05551, EC 3.5.1.4). Catalysed by amidase: F7P10_02975, F7P10_08555, F7P10_14220, F7P10_34750.
* Phenylacetaldehyde => Phenylacetic acid. Phenylacetaldehyde + NAD+ + H2O <=> Phenylacetic acid + NADH + H+ (R02536, EC 1.2.1.39). Catalysed by phenylacetaldehyde dehydrogenase: F7P10_02050.
* 2-Phenylacetamide => Phenylacetic acid. 2-Phenylacetamide + H2O <=> Phenylacetic acid + Ammonia (R02540, EC 3.5.1.4). Catalysed by amidase: F7P10_02975, F7P10_08555, F7P10_14220, F7P10_34750.

## Compounds on the reference map, across all species
Fumarate; Acetoacetate; (S)-Lactate; Acrylic acid; Homogentisate; 2-Hydroxy-2,4-pentadienoate; Phenylacetaldehyde; Lactoyl-CoA; Propenoyl-CoA; 4-Maleylacetoacetate; 4-Fumarylacetoacetate; Acrylamide; Acrylonitrile; 2-Phenylacetamide; 3-Hydroxyphenylacetate; 2-Hydroxyphenylacetate; Styrene; Styrene-cis-2,3-dihydrodiol; 3-Vinylcatechol; Phenylacetic acid; 2-Hydroxy-6-oxoocta-2,4,7-trienoate; Phenylacetonitrile; (Z)-Phenylacetaldehyde oxime; (S)-2-Phenyloxirane

The pathway described above: Styrene degradation - Actinomadura sp. WMMB 499
KEGG pathway actw00643
Class: Metabolism > Xenobiotics biodegradation and metabolism

## Related pathways
* Citrate cycle (TCA cycle); Phenylalanine metabolism; Benzoate degradation; Pyruvate metabolism; Propanoate metabolism
